L-leucine biosynthesis in Crassaminicella thermophila

Class: Amino-acid biosynthesis. Proteins placed by automatic annotation (unreviewed entries).

Sub-pathway: L-leucine from 3-methyl-2-oxobutanoate
Step 1 of 4: 2-isopropylmalate synthase (EC 2.3.3.13). Genes: leuA (FQB35_14955, A0A5C0SIE1)
  3-methyl-2-oxobutanoate + acetyl-CoA + H2O = (2S)-2-isopropylmalate + CoA + H(+) [RHEA:21524]
Step 2 of 4: 3-isopropylmalate dehydratase (EC 4.2.1.33). Genes: leuD (FQB35_04230, A0A5C0SBU1), leuC (FQB35_04225, A0A5C0SBZ1)
  (2R,3S)-3-isopropylmalate = (2S)-2-isopropylmalate [RHEA:32287]
Step 3 of 4: 3-isopropylmalate dehydrogenase (EC 1.1.1.85). Genes: leuB (FQB35_04235, A0A5C0SJF3)
  (2R,3S)-3-isopropylmalate + NAD(+) = 4-methyl-2-oxopentanoate + CO2 + NADH [RHEA:32271]
Step 4 of 4: branched-chain-amino-acid transaminase (EC 2.6.1.42). Genes: FQB35_02070 (A0A5C0SAP8)
  L-isoleucine + 2-oxoglutarate = (S)-3-methyl-2-oxopentanoate + L-glutamate [RHEA:24801]
  L-valine + 2-oxoglutarate = 3-methyl-2-oxobutanoate + L-glutamate [RHEA:24813]
  L-leucine + 2-oxoglutarate = 4-methyl-2-oxopentanoate + L-glutamate [RHEA:18321]
